Organism: Homo sapiens

Components:
- OGT (UDP-N-acetylglucosamine--peptide N-acetylglucosaminyltransferase 110 kDa subunit, UniProt O15294)
- HCFC1 (Host cell factor 1, UniProt P51610)
- TET2 (Methylcytosine dioxygenase TET2, UniProt Q6N021)
- THAP6 (THAP domain-containing protein 6, UniProt Q8TBB0)
- HCFC1R1 (Host cell factor C1 regulator 1, UniProt Q9NWW0)

hu.MAP: huMAP3_09094.1
Evidence: machine learning method evidence used in automatic assertion (ECO:0008004)

Complex: Predicted complex HCFC1-HCFC1R1-OGT-TET2 and others
Complex Portal accession: CPX-15626